# Multi-process regulation > circadian clock system > morning element regulation

Organism: Avicennia marina
Source: MapMan bin assignment (PLAZA 5.0)

Multi-process regulation > circadian clock system > morning element regulation > activation factor (LWD) (2):
- MSTRG.7517
- MSTRG.16270

Multi-process regulation > circadian clock system > morning element regulation > activation factor (TCP20) (1):
MSTRG.8024

Multi-process regulation > circadian clock system > morning element regulation > repression factor (CHE) (1):
- MSTRG.11569

Multi-process regulation > circadian clock system > morning element regulation > repression factor (TZP) (2):
MSTRG.9924 MSTRG.24702

Identifier: 27.1.5
Parent bin: Multi-process regulation > circadian clock system
Child terms with annotated genes: Multi-process regulation > circadian clock system > morning element regulation > activation factor (LWD) (2); Multi-process regulation > circadian clock system > morning element regulation > activation factor (TCP20) (1); Multi-process regulation > circadian clock system > morning element regulation > repression factor (CHE) (1); Multi-process regulation > circadian clock system > morning element regulation > repression factor (TZP) (2)
